Tetrahydrofolate biosynthesis in Neiella marina

Class: Cofactor biosynthesis. Proteins placed by automatic annotation (unreviewed entries).

Sub-pathway: 2-amino-4-hydroxy-6-hydroxymethyl-7,8-dihydropteridine diphosphate from 7,8-dihydroneopterin triphosphate
Step 3 of 4: dihydroneopterin aldolase (EC 4.1.2.25); 7,8-dihydroneopterin epimerase (EC 5.1.99.8). Genes: folB (GCM10011369_24790, A0A8J2U6H0)
  7,8-dihydroneopterin = 6-hydroxymethyl-7,8-dihydropterin + glycolaldehyde [RHEA:10540]
  7,8-dihydroneopterin = 7,8-dihydromonapterin [RHEA:45328]

Sub-pathway: 7,8-dihydrofolate from 2-amino-4-hydroxy-6-hydroxymethyl-7,8-dihydropteridine diphosphate and 4-aminobenzoate
Step 1 of 2: dihydropteroate synthase (EC 2.5.1.15). Genes: folP (GCM10011369_28660, A0A8J2U877)
  (7,8-dihydropterin-6-yl)methyl diphosphate + 4-aminobenzoate = 7,8-dihydropteroate + diphosphate [RHEA:19949]
Step 2 of 2: tetrahydrofolate synthase (EC 6.3.2.17); dihydrofolate synthase (EC 6.3.2.12). Genes: folC (GCM10011369_17150, A0A8J2XPD1)
  (6S)-5,6,7,8-tetrahydrofolyl-(gamma-L-Glu)(n) + L-glutamate + ATP = (6S)-5,6,7,8-tetrahydrofolyl-(gamma-L-Glu)(n+1) + ADP + phosphate + H(+) [RHEA:10580]
  7,8-dihydropteroate + L-glutamate + ATP = 7,8-dihydrofolate + ADP + phosphate + H(+) [RHEA:23584]
  10-formyltetrahydrofolyl-(gamma-L-Glu)(n) + L-glutamate + ATP = 10-formyltetrahydrofolyl-(gamma-L-Glu)(n+1) + ADP + phosphate + H(+) [RHEA:51904]
  (6R)-5,10-methylenetetrahydrofolyl-(gamma-L-Glu)(n) + L-glutamate + ATP = (6R)-5,10-methylenetetrahydrofolyl-(gamma-L-Glu)(n+1) + ADP + phosphate + H(+) [RHEA:51912]

Sub-pathway: 5,6,7,8-tetrahydrofolate from 7,8-dihydrofolate
Step 1 of 1: dihydrofolate reductase (EC 1.5.1.3). Genes: GCM10011369_06950 (A0A8J2XNE7)
  (6S)-5,6,7,8-tetrahydrofolate + NADP(+) = 7,8-dihydrofolate + NADPH + H(+) [RHEA:15009]

Not placed at a step:
Other members. Genes: folK-2 (GCM10011369_24780, A0A8J2U694), folK (GCM10011369_15030, A0A8J2XNL5)
